KBase model GCF_000385565.1: Fatty acid elongation
Organism: Archaeoglobus sulfaticallidus PM70-1
18 reactions and 11 genes.
The model file names no subsystems; reactions are grouped by the subsystem or pathway that their identifiers have in BiGG, VMH, KEGG or MetaCyc, so a group may be only a fragment of its pathway.

reaction | equation | compartment | EC | gene rule | PMID
(S)-3-Hydroxyhexadecanoyl-CoA:NAD+ oxidoreductase | NAD + (S)-3-Hydroxyhexadecanoyl-CoA ⇌ NADH + H+ + 3-Oxopalmitoyl-CoA | cytosol | 1.1.1.211, 1.1.1.35 | ASULF_RS05875 and ASULF_RS07025 and ASULF_RS05925 and ASULF_RS00700 | -
myristoyl-CoA:acetylCoA C-myristoyltransferase | Acetyl-CoA + Myristoyl-CoA ⇌ CoA + 3-Oxopalmitoyl-CoA | cytosol | 2.3.1.155, 2.3.1.16 | ASULF_RS05570 and ASULF_RS02385 and ASULF_RS07820 | -
Hexanoyl-CoA:acetyl-CoA C-acyltransferase | Acetyl-CoA + Hexanoyl-CoA ⇌ CoA + 3-Oxooctanoyl-CoA | cytosol | 2.3.1.16 | ASULF_RS05570 and ASULF_RS02385 and ASULF_RS07820 | -
(S)-Hydroxyoctanoyl-CoA:NAD+ oxidoreductase | NAD + (S)-Hydroxyoctanoyl-CoA ⇌ NADH + H+ + 3-Oxooctanoyl-CoA | cytosol | 1.1.1.211, 1.1.1.35 | ASULF_RS05875 and ASULF_RS07025 and ASULF_RS05925 and ASULF_RS00700 | -
(S)-Hydroxydecanoyl-CoA hydro-lyase | (S)-Hydroxydecanoyl-CoA ⇌ H2O + (2E)-Decenoyl-CoA | cytosol | 4.2.1.17, 4.2.1.74 | ASULF_RS08415 and ASULF_RS00400 and ASULF_RS10260 and ASULF_RS05880 | -
(S)-3-Hydroxydodecanoyl-CoA hydro-lyase | (S)-3-Hydroxydodecanoyl-CoA ⇌ H2O + (2E)-Dodecenoyl-CoA | cytosol | 4.2.1.17, 4.2.1.74 | ASULF_RS10260 and ASULF_RS00400 and ASULF_RS08415 and ASULF_RS05880 | -
(S)-3-Hydroxytetradecanoyl-CoA:NAD+ oxidoreductase | NAD + (S)-3-Hydroxytetradecanoyl-CoA ⇌ NADH + H+ + 3-Oxotetradecanoyl-CoA | cytosol | 1.1.1.211, 1.1.1.35 | ASULF_RS05875 and ASULF_RS07025 and ASULF_RS05925 and ASULF_RS00700 | -
Lauroyl-CoA:acetyl-CoA C-acyltransferase | Acetyl-CoA + Lauroyl-CoA ⇌ CoA + 3-Oxotetradecanoyl-CoA | cytosol | 2.3.1.16 | ASULF_RS05570 and ASULF_RS02385 and ASULF_RS07820 | -
(S)-3-Hydroxyhexadecanoyl-CoA hydro-lyase | (S)-3-Hydroxyhexadecanoyl-CoA ⇌ H2O + (2E)-Hexadecenoyl-CoA | cytosol | 4.2.1.17, 4.2.1.74 | ASULF_RS10260 and ASULF_RS00400 and ASULF_RS08415 and ASULF_RS05880 | -
(S)-Hydroxydecanoyl-CoA:NAD+ oxidoreductase | NAD + (S)-Hydroxydecanoyl-CoA ⇌ NADH + H+ + 3-Oxodecanoyl-CoA | cytosol | 1.1.1.211, 1.1.1.35 | ASULF_RS05875 and ASULF_RS07025 and ASULF_RS05925 and ASULF_RS00700 | -
Octanoyl-CoA:acetyl-CoA C-acyltransferase | Acetyl-CoA + Octanoyl-CoA ⇌ CoA + 3-Oxodecanoyl-CoA | cytosol | 2.3.1.16 | ASULF_RS05570 and ASULF_RS02385 and ASULF_RS07820 | -
(S)-Hydroxyoctanoyl-CoA hydro-lyase | (S)-Hydroxyoctanoyl-CoA ⇌ H2O + (2E)-Octenoyl-CoA | cytosol | 4.2.1.17, 4.2.1.74 | ASULF_RS08415 and ASULF_RS00400 and ASULF_RS10260 and ASULF_RS05880 | -
Decanoyl-CoA:acetyl-CoA C-acyltransferase | Acetyl-CoA + Decanoyl-CoA ⇌ CoA + 3-Oxododecanoyl-CoA | cytosol | 2.3.1.16 | ASULF_RS05570 and ASULF_RS02385 and ASULF_RS07820 | -
(S)-3-Hydroxydodecanoyl-CoA:NAD+ oxidoreductase | NAD + (S)-3-Hydroxydodecanoyl-CoA ⇌ NADH + H+ + 3-Oxododecanoyl-CoA | cytosol | 1.1.1.211, 1.1.1.35 | ASULF_RS05875 and ASULF_RS07025 and ASULF_RS05925 and ASULF_RS00700 | -
(S)-Hydroxyhexanoyl-CoA:NAD+ oxidoreductase | NAD + (S)-Hydroxyhexanoyl-CoA ⇌ NADH + H+ + 3-Oxohexanoyl-CoA | cytosol | 1.1.1.211, 1.1.1.35 | ASULF_RS05875 and ASULF_RS07025 and ASULF_RS05925 and ASULF_RS00700 | -
butanoyl-CoA:acetyl-CoA C-butanoyltransferase | Acetyl-CoA + Butyryl-CoA ⇌ CoA + 3-Oxohexanoyl-CoA | cytosol | 2.3.1.16, 2.3.1.9 | (ASULF_RS05570 and ASULF_RS02385 and ASULF_RS07820) or (ASULF_RS05570 and ASULF_RS02385) | -
(S)-3-Hydroxytetradecanoyl-CoA hydro-lyase | (S)-3-Hydroxytetradecanoyl-CoA ⇌ H2O + (2E)-Tetradecenoyl-CoA | cytosol | 4.2.1.17, 4.2.1.74 | ASULF_RS08415 and ASULF_RS00400 and ASULF_RS10260 and ASULF_RS05880 | -
(S)-Hydroxyhexanoyl-CoA hydro-lyase | (S)-Hydroxyhexanoyl-CoA → H2O + (2E)-Hexenoyl-CoA | cytosol | 4.2.1.-, 4.2.1.17, 4.2.1.74 | - | -